Methionine Metabolism in Planctomicrobium piriforme DSM 26348
Subsystem of EMBL GEMs Planctomicrobium piriforme DSM 26348, a genome-scale metabolic model of Planctomicrobium piriforme DSM 26348. It holds 16 reactions and 11 genes.
The model file names no subsystems; reactions are grouped by the subsystem or pathway that their identifiers have in BiGG, VMH, KEGG or MetaCyc, so a group may be only a fragment of its pathway.

- S-Adenosyl-L-homocysteine + H2O <=> Adenosine + L-Homocysteine in the cytosol. Adenosylhomocysteinase (EC 3.3.1.1), encoded by WP_092049715.1.
- 5-Methyltetrahydrofolate + L-Homocysteine => H+ + L-Methionine + 5,6,7,8-Tetrahydrofolate in the cytosol. Methionine synthase (EC 2.1.1.13), encoded by WP_092050217.1 or WP_092052865.1.
- ATP + H2O + L-Methionine => S-Adenosyl-L-methionine + Phosphate + Diphosphate in the cytosol. Methionine adenosyltransferase (EC 2.5.1.6), encoded by WP_092056928.1.
- Hydrogen peroxide + L-Methionine => H2O + L-Methionine Sulfoxide in the cytosol. Methionine oxidation (spontaneous), spontaneous (no gene).
- L-Methionine Sulfoxide + Reduced thioredoxin => H2O + L-Methionine + Oxidized thioredoxin in the cytosol. L-methionine-S-oxide reductase (EC 1.8.4.14), encoded by WP_092051749.1 or (WP_092051696.1 and WP_092051749.1).
- Hydrogen peroxide + L-Methionine => H2O + L-methionine-R-sulfoxide in the cytosol. Methionine oxidation 2 (spontaneous), spontaneous (no gene).
- L-methionine-R-sulfoxide + Reduced thioredoxin => H2O + L-Methionine + Oxidized thioredoxin in the cytosol. L-methionine-R-sulfoxide reductase (EC 1.8.4.14), encoded by WP_092051749.1 or WP_092052770.1.
- 5-Methyltetrahydrofolate + L-Homocysteine => L-Methionine + 5,6,7,8-Tetrahydrofolate in the cytosol. METS (EC 2.1.1.13), encoded by WP_092052865.1.
- Acetyl-CoA + L-Homoserine <=> Coenzyme A + O Acetyl L homoserine in the cytosol. Homoserine O trans acetylase (EC 2.3.1.31), encoded by WP_092053163.1 or (WP_092053163.1 and WP_092053166.1).
- Hydrogen sulfide + O Acetyl L homoserine => Acetate + H+ + L-Homocysteine in the cytosol. O acetylhomoserine  thiol  lyase (EC 2.5.1.49), encoded by WP_092052401.1 or WP_092055172.1.
- L-Cysteine + O Acetyl L homoserine => Acetate + L-Cystathionine + H+ in the cytosol. Metb1 (EC 2.5.1.48), encoded by WP_092055172.1.
- L-Cystathionine + H2O => L-Homocysteine + Ammonium + Pyruvate in the cytosol. Cystathionine b-lyase (EC 4.4.1.8), encoded by WP_092055172.1.
- L-Homoserine + Succinyl-CoA => Coenzyme A + O-Succinyl-L-homoserine in the cytosol. Homoserine O-succinyltransferase (EC 2.3.1.46), no gene assigned.
- L-Cysteine + O-Succinyl-L-homoserine => L-Cystathionine + H+ + Succinate in the cytosol. O-succinylhomoserine lyase (L-cysteine) (EC 2.5.1.48), encoded by WP_092052401.1 or WP_092055172.1.
- Hydrogen sulfide + O-Succinyl-L-homoserine => H+ + L-Homocysteine + Succinate in the cytosol. O-succinylhomoserine lyase (H2S) (EC 2.5.1.48), encoded by WP_092055172.1.
- H2O + O-Succinyl-L-homoserine => 2-Oxobutanoate + H+ + Ammonium + Succinate in the cytosol. O succinylhomoserine lyase  elimination   reversible (EC 4.2.99.9), encoded by WP_092055172.1.

Genes: WP_092049715.1, WP_092052401.1, WP_092055172.1, WP_092053163.1, WP_092053166.1, WP_092056928.1, WP_092050217.1, WP_092052865.1, WP_092051749.1, WP_092051696.1, WP_092052770.1